7,8-dihydroneopterin triphosphate biosynthesis in Acinetobacter schindleri NIPH 900

Class: Cofactor biosynthesis. Proteins placed by automatic annotation (unreviewed entries).

Sub-pathway: 7,8-dihydroneopterin triphosphate from GTP
Step 1 of 1: GTP cyclohydrolase I (EC 3.5.4.16). Genes: folE (F965_02964, N8XWZ2)
  GTP + H2O = 7,8-dihydroneopterin 3'-triphosphate + formate + H(+) [RHEA:17473]
